Dimethylallyl diphosphate biosynthesis in Sediminibacillus halophilus

Class: Isoprenoid biosynthesis. Proteins placed by automatic annotation (unreviewed entries).

Sub-pathway: dimethylallyl diphosphate from (2E)-4-hydroxy-3-methylbutenyl diphosphate
Step 1 of 1: 4-hydroxy-3-methylbut-2-enyl diphosphate reductase (EC 1.17.7.4). Genes: ispH (SAMN05216244_4177, A0A1G9YJB8)
  isopentenyl diphosphate + 2 oxidized [2Fe-2S]-[ferredoxin] + H2O = (2E)-4-hydroxy-3-methylbut-2-enyl diphosphate + 2 reduced [2Fe-2S]-[ferredoxin] + 2 H(+) [RHEA:24488]
  dimethylallyl diphosphate + 2 oxidized [2Fe-2S]-[ferredoxin] + H2O = (2E)-4-hydroxy-3-methylbut-2-enyl diphosphate + 2 reduced [2Fe-2S]-[ferredoxin] + 2 H(+) [RHEA:24825]
